Asparagine biosynthesis in Alkalicoccobacillus gibsonii FJAT-10019

Genome GCA_001719185.1 (Bacilli); 1 of 2 orthologous groups present.

- AsnB, Asparagine synthetase B (glutamine-hydrolyzing) (COG0367; EC 6.3.5.4): BGM20_09225 (AOL30807.1, 632 aa), BGM20_20675 (AOL32848.1, 614 aa)
  L-aspartate + L-glutamine + ATP + H2O = L-asparagine + L-glutamate + AMP + diphosphate + H(+)
Not found in this genome: AsnA (COG2502)
